Organism: Arabidopsis thaliana
Source: PlantRegMap
Method: promoter scan with the factor's binding motif, no further support

Genes with the motif in their promoter (445):
AT1G03030, SCPL19, AT5G07770, AT1G53635, AT3G46140, AT4G00955, AT5G56770, AT1G30910, DRT112, ARFD1B, TIM17-1, AT4G25030, CYP705A2, AT2G14878, AT1G02610, AT5G46960, PGL34, AT1G23510, AT1G06620, AT3G44510, CYP705A12, AT1G10745, AT1G13470, AT1G27820, AT1G78190,
AT3G49410, SCRL12, CHR17, AT1G19430, AT5G04730, AT3G45180, CRK14, AT3G50210, AT1G63230, AT1G74270, AT4G07740, AT3G09490, MYB25, AT4G34150, AT5G08450, AT1G64850, AT2G04680, CNGC3, AT3G19810, AT1G53633, AT5G27020, THO5, NRPB5, AT5G43960, OGG1,
AT2G33890, AT5G10235, AT1G52000, AT1G70185, AT4G26550, AT3G57480, AT1G66780, CYP81D3, ABCI12, AT3G43890, VIP5, PP2-B2, AT1G29179, AT5G45670, HR3, AT5G01670, AT5G51730, AT4G10465, AT5G44920, SUB1, AT5G55610, CRF11, CRK10, PDE334, AT1G33610,
SDH1-2, AT1G30550, AT4G30150, FLA14, NUDT5, AT3G12650, PTAC3, AT2G36255, AT1G05020, AT4G18000, AT5G11910, AT1G35625, AT2G46915, AT4G11930, AT4G34880, AT5G50890, AT3G62200, RTL1, RLP15, AT1G67540, AT2G04500, FH19, AT3G01740, AT1G11740, UF3GT,
AT1G51850, RPL12-C, AT1G70810, SK1, ABCG42, AT4G01380, UGT72B3, AT5G18630, AT1G67035, AT3G04854, KAC1, RLP36, AT3G44400, AT5G44910, AT1G80230, AT5G09630, PHO2, AT1G56180, CAT8, POLA2, LCR39, AT3G48080, AT3G20380, AT1G56300, AT2G30740,
AT3G18640, AT1G17610, AT3G23660, PP2-B6, AT5G06400, AT3G56030, AT3G23171, sks4, AT1G56540, AT5G25270, GLR1.3, AT3G48710, AT3G01730, AT4G13860, AT1G72860, AT5G39770, WRKY7, MMD1, AT3G55410, AT2G26360, NIP3;1, AT4G32360, SNRK2.7, AT1G27180, AT1G34040,
AT1G45015, CRK34, AT3G23325, AT5G25870, PUP8, AT5G43040, AT4G11940, AT1G51645, AT5G25010, WAKL4, AT1G72125, AT1G27695, AT2G37680, AT1G31220, AT1G65850, AT1G75710, SWI3C, PLL5, AT1G53366, AT3G05730, AT4G16162, SCRL21, AT5G55132, AT4G25707, TRX5,
ENT1, TI1, ALAAT2, PRP40A, APRL5, AT2G32170, AT1G72870, PUM23, AT2G46160, AT1G67620, AT2G35810, GBF1, AT1G24290, AT1G65486, AT1G05575, AT3G56020, AT5G40860, SAE2, CYP705A13, AT5G03360, AT5G19750, AT4G34035, NodGS, AT2G19790, AT4G16195,
AT1G51860, AT4G11393, AT1G69900, AT3G32030, CYCD2;1, AT3G05450, AT2G14635, ATSAC1B, CYP705A8, GCS1, DGD2, AT2G30560, NADP-ME4, MBF1B, AT1G45236, AT2G04090, ALPHA-VPE, DABB1, AT2G23200, AT3G46340, AT3G32896, CYP81K1, PEP7, AT5G54370, AT1G02360,
MS2, MC2, MEE39, WRKY19, BIO1, AT3G24360, AT1G72060, AT1G48080, AT3G60960, CYP704A2, AT1G07476, AT3G12502, APT1, AT3G13950, AT4G14165, AT2G45500, AT5G50520, LCV3, AT5G14020, LAC8, AT1G76000, ACO2, AT3G10020, AT1G28840, GUT2,
AT3G13525, NPR1, AT3G47110, AT2G21850, AT2G28990, ENGase85B, AT1G19390, AT2G33950, AT3G11420, AT1G64680, ARF1, UPS5, MVD1, AT5G57400, AT1G34750, AT2G29790, AT5G14460, AT3G27845, AT3G10250, AT2G33940, ACX1, AT5G22560, AT2G33970, AT5G06260, AT1G16225,
AT5G48440, AT2G21550, AT3G12040, AT5G48770, AT3G13500, CYP705A1, AT5G45840, MLO14, AT3G05685, SRS2, AT3G15357, URE, CYP705A33, AT1G53625, AT2G28270, EMB2766, TOM22-V, SIGA, AT1G48070, CNX5, AT5G54062, AT5G52140, ARFD1A, RPM1, AT2G37780,
AT5G28320, AT3G09480, AT1G77815, AT4G17280, AT1G57620, MAPKKK14, FKF1, AT5G35510, GAUT6, DEG10, AT2G15300, BPEp, CYP705A9, ckl4, AT5G55131, AT5G59680, AT5G66240, AT3G48237, AT3G47050, UMAMIT37, AT1G69980, AT5G11325, AT5G38610, AT5G47980, AT5G08460,
TRA2, AT1G05450, AT2G43220, AT5G51400, AGP10, MYB3R-5, SDH2-3, AT1G66090, AT4G18460, AT3G61660, AT3G61755, AT4G16500, AT1G71910, AT1G29600, AT3G50860, CBL7, AXR4, AT1G17600, LPA1, AT1G45246, AT3G54750, BBX13, AT5G48780, AT5G49680, AT3G45450,
AT3G32905, AT3G48420, LUL3, AT1G18335, AT2G26370, AT1G17960, AT5G06190, AT2G25605, CRK31, AT1G45240, AT1G15670, AT3G27416, AT1G50180, FAMT, AT4G04315, MEE14, UGT84A4, AT4G24290, AT1G17330, AT2G45920, AT3G22530, AT4G15070, AT1G51805, AT4G12010, AT5G11500,
AT3G50845, LCR43, AT5G06265, AT2G21090, AT1G30590, AT2G27590, AT5G05400, ZAC, AT4G22630, AT1G05700, AT5G25450, AT5G45095, AT4G03460, GTR2, AT5G37210, TRX2, EMB3147, AT3G49400, AT1G65500, AT5G55600, ERF53, AT3G12050, AT3G51440, CER2, CAT2,
AT5G19210, AT5G10605, AT1G33900, AT1G74280, AT1G53370, AT5G07650, EMB3137, AT3G60180, AT3G17460, PPI2, AT1G08210, ATB' GAMMA, AT5G43520, AT3G27420, AT3G62080, IIL1, AT2G39580, AGD5, CARA, AT1G63350, CARB, IWS1, AT1G44020, AT5G62330, AT3G62120,
AT3G42940, CES101, LECRKA4.1, LCR80, NUDX27, AT5G66390, OTP86, AT1G22330, AT5G25440, AT2G24735, AT1G07473, TLP9, AT1G45238, AT4G18465, AT1G25682, AT5G27010, AT3G63360, AT3G25510, AT5G22660, AT1G07470

Regulon: WRKY47 targets
Transcription factor gene: AT4G01720
Family: WRKY
Product: WRKY family transcription factor
